# Vancomycin resistance - Aquirhabdus parva
KEGG pathway mbah01502
Organism: Aquirhabdus parva (Prokaryotes > Bacteria > other Gammaproteobacteria > Aquirhabdus)
The steps and any description are KEGG's general ones. This genome's genes are matched to them by orthology.
Class: Human Diseases > Drug resistance: antimicrobial

[Genes]
  HYN46_01030: D-alanine--D-alanine ligase [K01921; EC 6.3.2.4]
  alr (HYN46_07635): alanine racemase [K01775; EC 5.1.1.1]
  murF (HYN46_15870): UDP-N-acetylmuramoyl-tripeptide--D-alanyl-D-alanine ligase [K01929; EC 6.3.2.10]
  HYN46_15875: phospho-N-acetylmuramoyl-pentapeptide-transferase [K01000; EC 2.7.8.13]
  murG (HYN46_01020): undecaprenyldiphospho-muramoylpentapeptide beta-N-acetylglucosaminyltransferase [K02563; EC 2.4.1.227]
  HYN46_08545: D-alanyl-D-alanine carboxypeptidase family protein [K07260; EC 3.4.17.14]
